Organism: Ananas comosus
Source: MapMan bin assignment (PLAZA 5.0)

Genes assigned to this bin (1):
- LOC109706833 (cyclin-dependent kinase C-2)

MapMan bin: Cell cycle organisation > cell cycle control > cyclin-dependent regulation > cyclin-dependent protein kinase complex > catalytic component CDKC
Identifier: 13.1.1.2.3
Parent bin: Cell cycle organisation > cell cycle control > cyclin-dependent regulation > cyclin-dependent protein kinase complex
